Organism: Sphaerochaeta halotolerans. Proteins placed by automatic annotation (unreviewed entries).

Sub-pathway: nicotinate D-ribonucleotide from nicotinate
Step 1 of 1: nicotinate phosphoribosyltransferase (EC 6.3.4.21). Genes: DYP60_05265 (A0A372MI20)
  5-phospho-alpha-D-ribose 1-diphosphate + nicotinate + ATP + H2O = nicotinate beta-D-ribonucleotide + ADP + phosphate + diphosphate [RHEA:36163]

Sub-pathway: deamido-NAD(+) from nicotinate D-ribonucleotide
Step 1 of 1: nicotinate-nucleotide adenylyltransferase (EC 2.7.7.18). Genes: nadD (DYP60_04655, A0A372MIQ4)
  nicotinate beta-D-ribonucleotide + ATP + H(+) = deamido-NAD(+) + diphosphate [RHEA:22860]

Sub-pathway: NAD(+) from deamido-NAD(+) (L-Gln route)
Step 1 of 1: NAD(+) synthase (glutamine-hydrolyzing) (EC 6.3.5.1). Genes: nadE (DYP60_08135, A0A372MG92)
  deamido-NAD(+) + L-glutamine + ATP + H2O = L-glutamate + AMP + diphosphate + NAD(+) + H(+) [RHEA:24384]

Sub-pathway: NAD(+) from deamido-NAD(+) (ammonia route)
Step 1 of 1: NAD(+) synthase (EC 6.3.1.5). Genes: nadE (DYP60_02160, A0A372MKW1)
  deamido-NAD(+) + NH4(+) + ATP = AMP + diphosphate + NAD(+) + H(+) [RHEA:21188]

Pathway: NAD(+) biosynthesis (cofactor biosynthesis) in Sphaerochaeta halotolerans.
